A KEGG organism pathway
Organism: Harpia harpyja (harpy eagle) (Eukaryotes > Animals > Birds > Accipitriformes)
Genes are placed on KEGG's reference pathway by orthology. The organism may not use every step.
Only part of this genome's gene assignments is listed here.

Interactions and regulation (reference wiring, genes placed by orthology)
- Key: -> activation, -| inhibition, => induced expression, =| repressed expression, --- binding, -+- dissociation, ..> indirect effect, -/- lost interaction, ... state change.
- Ultra-long-chain omega-hydroxy fatty acid --- 128141729 [DSG2]/128141728 [DSG4]

Genes
- SPTLC1 (128136594): serine palmitoyltransferase [K00654; EC 2.3.1.50]
- SPTLC2 (128139845): serine palmitoyltransferase [K00654; EC 2.3.1.50]
- SPTLC3 (128140419): serine palmitoyltransferase [K00654; EC 2.3.1.50]
- UGCG (128136925): ceramide glucosyltransferase [K00720; EC 2.4.1.80]
- FURIN (128150744): (RefSeq) furin [K01349; EC 3.4.21.75]
- CAPN1 (128135991): (RefSeq) calpain-1 catalytic subunit [K01367; EC 3.4.22.52]
- CAPN11 (128150470): (RefSeq) calpain-11 [K01367; EC 3.4.22.52]
- BLMH (128149575): (RefSeq) bleomycin hydrolase [K01372; EC 3.4.22.40]
- HAL (128135615): histidine ammonia-lyase [K01745; EC 4.3.1.3]
- 128138423: serine/threonine-protein phosphatase 2A regulatory subunit A [K03456]
- PPP2R2C (128138872): serine/threonine-protein phosphatase 2A regulatory subunit B [K04354]
- PPP2R2D (128146831): serine/threonine-protein phosphatase 2A regulatory subunit B [K04354]
- PPP2R2A (128149996): serine/threonine-protein phosphatase 2A regulatory subunit B [K04354]
- PPP2R2B (128154996): serine/threonine-protein phosphatase 2A regulatory subunit B [K04354]
- PPP2CB (128153476): serine/threonine-protein phosphatase 2A catalytic subunit [K04382; EC 3.1.3.16]
- PPP2CA (128155055): serine/threonine-protein phosphatase 2A catalytic subunit [K04382; EC 3.1.3.16]
- KDSR (128138907): 3-dehydrosphinganine reductase [K04708; EC 1.1.1.102]
- 128139636: transglutaminase 3 [K05620; EC 2.3.2.13]
- 128142257: transglutaminase 5 [K05622; EC 2.3.2.13]
- ABCA12 (128143874): ATP-binding cassette, subfamily A (ABC1), member 12 [K05646]
- CLDN34 (128135245): claudin [K06087]
- CLDN7 (128135982): claudin [K06087]
- 128139072: claudin [K06087]
- CLDN25 (128140283): claudin [K06087]
- CLDN20 (128140596): claudin [K06087]
- CLDN10 (128141084): claudin [K06087]
- 128144149: claudin [K06087]
- CLDN19 (128144557): claudin [K06087]
- 128144952: claudin [K06087]
- 128145003: claudin [K06087]
- CLDN14 (128145038): claudin [K06087]
- CLDN5 (128146237): claudin [K06087]
- CLDN12 (128148609): claudin [K06087]
- 128149037: claudin [K06087]
- CLDN1 (128149312): claudin [K06087]
- CLDN18 (128149378): claudin [K06087]
- CLDN16 (128149457): claudin [K06087]
- 128149480: claudin [K06087]
- 128149481: claudin [K06087]
- CLDN11 (128149488): claudin [K06087]
- 128149611: claudin [K06087]
- CLDN23 (128152497): claudin [K06087]
- 128152551: claudin [K06087]
- CLDN2 (128153942): claudin [K06087]
- OCLN (128148193): occludin [K06088]
- COL4A2 (128135087): collagen type IV alpha [K06237]
- COL4A1 (128135089): collagen type IV alpha [K06237]
- COL4A3 (128148935): collagen type IV alpha [K06237]
- COL4A4 (128148938): collagen type IV alpha [K06237]
- COL4A6 (128153623): collagen type IV alpha [K06237]
- COL4A5 (128153624): collagen type IV alpha [K06237]
- LAMA5 (128141353): laminin, alpha 3/5 [K06240]
- LAMA3 (128142016): laminin, alpha 3/5 [K06240]
- LAMB3 (128154469): laminin, beta 3 [K06244]
- LAMC2 (128147762): laminin, gamma 2 [K06246]
- ITGA6 (128143839): integrin alpha 6 [K06485]
- ITGB4 (128151127): integrin beta 4 [K06525]
- 128141729: desmoglein 2 [K07597]
- 128141728: desmoglein 4 [K07599]
- COL17A1 (128147454): collagen type XVII alpha [K07603]
- 128140961: keratin, type I cytoskeletal 15-like [K07604]
- 128138575: LOW QUALITY PROTEIN: transmembrane protease serine 9-like [K08664; EC 3.4.21.-]
- ST14 (128141539): (RefSeq) suppressor of tumorigenicity 14 protein isoform X1 [K08670; EC 3.4.21.109]
- PCSK6 (128151017): (RefSeq) proprotein convertase subtilisin/kexin type 6 isoform X1 [K08672; EC 3.4.21.-]
- EPHX2 (128152046): (RefSeq) LOW QUALITY PROTEIN: bifunctional epoxide hydrolase 2 [K08726; EC 3.3.2.10, 3.1.3.76]
- SLC27A1 (128147510): solute carrier family 27 (fatty acid transporter), member 1/4 [K08745; EC 6.2.1.-]
- SLC27A4 (128154152): solute carrier family 27 (fatty acid transporter), member 1/4 [K08745; EC 6.2.1.-]
- JUP (128140979): junction plakoglobin [K10056]
- ELOVL1 (128148075): elongation of very long chain fatty acids protein 1 [K10247; EC 2.3.1.199]
- ELOVL4 (128139381): elongation of very long chain fatty acids protein 4 [K10249; EC 2.3.1.199]
- 128142956: elongation of very long chain fatty acids protein 4 [K10249; EC 2.3.1.199]
- DSP (128136501): desmoplakin [K10381]
- DST (128151674): dystonin [K10382]
- EVPL (128151265): envoplakin [K10383]
- PPL (128134569): periplakin [K10386]
- PLEC (128142160): plectin [K10388]
- PPP2R3B (128135123): serine/threonine-protein phosphatase 2A regulatory subunit B'' [K11583]
- PPP2R3C (128139756): serine/threonine-protein phosphatase 2A regulatory subunit B'' [K11583]
- PPP2R3A (128148961): serine/threonine-protein phosphatase 2A regulatory subunit B'' [K11583]
- PPP2R5C (128139971): serine/threonine-protein phosphatase 2A regulatory subunit B' [K11584]
- PPP2R5E (128140044): serine/threonine-protein phosphatase 2A regulatory subunit B' [K11584]
- PPP2R5A (128149882): serine/threonine-protein phosphatase 2A regulatory subunit B' [K11584]
- PPP2R5D (128150007): serine/threonine-protein phosphatase 2A regulatory subunit B' [K11584]
- PKP2 (128143301): plakophilin 2 [K12642]
- ABHD5 (128146129): (RefSeq) 1-acylglycerol-3-phosphate O-acyltransferase ABHD5 isoform X1 [K13699; EC 2.3.1.51]
- COL7A1 (128137223): collagen type VII alpha [K16628]
- GBA2 (128137238): non-lysosomal glucosylceramidase [K17108; EC 3.2.1.45]
- S100A10 (128145577): protein S100-A10 [K17274]
- TCHH (128146531): trichohyalin [K18626]
- 128138461: hydroperoxy icosatetraenoate dehydratase/isomerase [K18684; EC 4.2.1.152, 5.4.4.7]
- 128146584: protein MRP-126-like [K21128]
- S100A13 (128145684): protein S100-A11/13 [K23765]
- S100A11 (128146655): protein S100-A11/13 [K23765]
- S100A16 (128146501): protein S100-A16 [K23768]
- CERS3 (128150596): very-long-chain ceramide synthase / ultra-long-chain ceramide synthase [K24622; EC 2.3.1.297, 2.3.1.298]
- KAZN (128144235): kazrin [K28344]
- PKP3 (128153054): plakophilin 3 [K28841]

Name of this pathway: Cornified envelope formation - Harpia harpyja (harpy eagle)
KEGG pathway hhar04382
Class: Organismal Systems > Development and regeneration
